Organism: Zostera marina
Source: MapMan bin assignment (PLAZA 5.0)

Genes assigned to this bin (5):
Zosma04g18040, Zosma01g00880, Zosma05g03460, Zosma01g02720, Zosma03g22550

MapMan bin: Solute transport > carrier-mediated transport > MFS superfamily > OCT family > organic cation transporter (OCT)
Identifier: 24.2.2.3.2
Parent bin: Solute transport > carrier-mediated transport > MFS superfamily > OCT family
